A KEGG organism pathway
Organism: Ipomoea nil (Japanese morning glory) (Eukaryotes > Plants > Eudicots > Morning-glory family)
The steps and any description are KEGG's general ones. This genome's genes are matched to them by orthology.

Reactions
- Pelargonidin => Pelargonidin 3-O-glucoside. Pelargonidin + UDP-glucose <=> Pelargonidin 3-O-glucoside + UDP (R06534, EC 2.4.1.115). Catalysed by anthocyanidin 3-O-glucosyltransferase: UF3GT (109182028), 109191717.
- Pelargonidin 3-O-glucoside => Pelargonidin 3-O-sophoroside. Pelargonidin 3-O-glucoside + UDP-glucose <=> Pelargonidin 3-O-sophoroside + UDP (R07877, EC 2.4.1.297). Catalysed by anthocyanidin 3-O-glucoside 2''-O-glucosyltransferase: Dusky (109188143).
- Cyanidin => Cyanidin 3-O-glucoside. Cyanidin + UDP-glucose <=> Cyanidin 3-O-glucoside + UDP (R06535, EC 2.4.1.115). Catalysed by anthocyanidin 3-O-glucosyltransferase: UF3GT, 109191717.
- Cyanidin 3-O-glucoside => Cyanidin 3-O-sophoroside. Cyanidin 3-O-glucoside + UDP-glucose <=> Cyanidin 3-O-sophoroside + UDP (R07878, EC 2.4.1.297). Catalysed by anthocyanidin 3-O-glucoside 2''-O-glucosyltransferase: Dusky.
- Delphinidin => Delphinidin 3-O-glucoside. Delphinidin + UDP-glucose <=> Delphinidin 3-O-glucoside + UDP (R06536, EC 2.4.1.115). Catalysed by anthocyanidin 3-O-glucosyltransferase: UF3GT, 109191717.
- Delphinidin 3-O-glucoside => Delphinidin 3-O-sophoroside. Delphinidin 3-O-glucoside + UDP-glucose <=> Delphinidin 3-O-sophoroside + UDP (R07879, EC 2.4.1.297). Catalysed by anthocyanidin 3-O-glucoside 2''-O-glucosyltransferase: Dusky.

Name of this pathway: Anthocyanin biosynthesis - Ipomoea nil (Japanese morning glory)
KEGG pathway ini00942
Class: Metabolism > Biosynthesis of other secondary metabolites
